Proline degradation in Gloeocapsopsis dulcis AAB1

Genome GCA_032163395.1 (Cyanobacteriota); 2 of 2 orthologous groups present.

- AdhE, Succinate-semialdehyde dehydrogenase (COG1012; EC 1.2.1.16): P0S91_02815 (WNN90049.1, 492 aa), P0S91_02860 (WNN90058.1, 454 aa), P0S91_04770 (WNN90409.1, 991 aa), P0S91_11260 (WNN91604.1, 458 aa)
- PutA, Proline dehydrogenase (COG0506; EC 1.5.5.2): P0S91_04770 (WNN90409.1, 991 aa)
